augustus_masked-scaffold01186-abinit-gene-0.9 targets
Castanea mollissima, PlantRegMap

Genes with the motif in their promoter (942):
augustus_masked-scaffold00028-abinit-gene-2.5, augustus_masked-scaffold00031-abinit-gene-0.5, augustus_masked-scaffold00032-abinit-gene-0.5, augustus_masked-scaffold00109-abinit-gene-0.1, augustus_masked-scaffold00438-abinit-gene-0.4, augustus_masked-scaffold00587-abinit-gene-0.2, augustus_masked-scaffold00666-abinit-gene-0.5, augustus_masked-scaffold00732-abinit-gene-0.8, augustus_masked-scaffold01059-abinit-gene-0.9, augustus_masked-scaffold01244-abinit-gene-0.12, augustus_masked-scaffold01287-abinit-gene-0.0, augustus_masked-scaffold01349-abinit-gene-0.6, augustus_masked-scaffold01408-abinit-gene-0.9, augustus_masked-scaffold01823-abinit-gene-0.5, augustus_masked-scaffold01914-abinit-gene-0.3, augustus_masked-scaffold01919-abinit-gene-0.8, augustus_masked-scaffold01945-abinit-gene-0.11, augustus_masked-scaffold02054-abinit-gene-0.10, augustus_masked-scaffold02146-abinit-gene-0.4, augustus_masked-scaffold02192-abinit-gene-0.2, augustus_masked-scaffold02302-abinit-gene-0.10, augustus_masked-scaffold02401-abinit-gene-0.7, augustus_masked-scaffold02406-abinit-gene-0.9, augustus_masked-scaffold02507-abinit-gene-0.5, augustus_masked-scaffold02558-abinit-gene-0.5,
augustus_masked-scaffold02560-abinit-gene-0.0, augustus_masked-scaffold02769-abinit-gene-0.1, augustus_masked-scaffold02900-abinit-gene-0.6, augustus_masked-scaffold02937-abinit-gene-0.9, augustus_masked-scaffold02973-abinit-gene-0.5, augustus_masked-scaffold03034-abinit-gene-0.1, augustus_masked-scaffold03107-abinit-gene-0.1, augustus_masked-scaffold03126-abinit-gene-0.8, augustus_masked-scaffold03181-abinit-gene-0.7, augustus_masked-scaffold03214-abinit-gene-0.4, augustus_masked-scaffold03268-abinit-gene-0.3, augustus_masked-scaffold03304-abinit-gene-0.2, augustus_masked-scaffold03374-abinit-gene-0.5, augustus_masked-scaffold03445-abinit-gene-0.4, augustus_masked-scaffold03713-abinit-gene-0.3, augustus_masked-scaffold04062-abinit-gene-0.1, augustus_masked-scaffold04304-abinit-gene-0.0, augustus_masked-scaffold04593-abinit-gene-0.5, augustus_masked-scaffold04836-abinit-gene-0.2, augustus_masked-scaffold05003-abinit-gene-0.1, augustus_masked-scaffold05013-abinit-gene-0.2, augustus_masked-scaffold05071-abinit-gene-0.6, augustus_masked-scaffold05248-abinit-gene-0.1, augustus_masked-scaffold05360-abinit-gene-0.3, augustus_masked-scaffold05693-abinit-gene-0.3,
augustus_masked-scaffold06366-abinit-gene-0.2, augustus_masked-scaffold06387-abinit-gene-0.8, augustus_masked-scaffold06509-abinit-gene-0.3, augustus_masked-scaffold07152-abinit-gene-0.3, augustus_masked-scaffold07241-abinit-gene-0.0, augustus_masked-scaffold07856-abinit-gene-0.2, augustus_masked-scaffold08273-abinit-gene-0.1, augustus_masked-scaffold08327-abinit-gene-0.2, augustus_masked-scaffold08420-abinit-gene-0.7, augustus_masked-scaffold08962-abinit-gene-0.1, augustus_masked-scaffold09181-abinit-gene-0.3, augustus_masked-scaffold09290-abinit-gene-0.0, augustus_masked-scaffold09467-abinit-gene-0.1, augustus_masked-scaffold09801-abinit-gene-0.1, augustus_masked-scaffold09862-abinit-gene-0.2, augustus_masked-scaffold09882-abinit-gene-0.1, augustus_masked-scaffold11072-abinit-gene-0.0, augustus_masked-scaffold11175-abinit-gene-0.1, augustus_masked-scaffold11667-abinit-gene-0.1, augustus_masked-scaffold11718-abinit-gene-0.0, augustus_masked-scaffold12085-abinit-gene-0.0, augustus_masked-scaffold13587-abinit-gene-0.1, augustus_masked-scaffold13871-abinit-gene-0.0, augustus_masked-scaffold14290-abinit-gene-0.0, augustus_masked-scaffold14311-abinit-gene-0.1,
augustus_masked-scaffold14510-abinit-gene-0.1, augustus_masked-scaffold15171-abinit-gene-0.1, augustus_masked-scaffold15588-abinit-gene-0.0, augustus_masked-scaffold15656-abinit-gene-0.0, augustus_masked-scaffold15980-abinit-gene-0.0, augustus_masked-scaffold16044-abinit-gene-0.1, augustus_masked-scaffold17888-abinit-gene-0.0, augustus_masked-scaffold18406-abinit-gene-0.1, augustus_masked-scaffold18736-abinit-gene-0.0, augustus_masked-scaffold21166-abinit-gene-0.0, augustus_masked-scaffold21998-abinit-gene-0.0, augustus_masked-scaffold22926-abinit-gene-0.1, augustus_masked-scaffold28953-abinit-gene-0.0, augustus_masked-scaffold31800-abinit-gene-0.1, augustus_masked-scaffold32998-abinit-gene-0.0, augustus_masked-scaffold33454-abinit-gene-0.1, augustus_masked-scaffold35028-abinit-gene-0.1, augustus_masked-scaffold35187-abinit-gene-0.1, augustus_masked-scaffold35562-abinit-gene-0.1, augustus_masked-scaffold38250-abinit-gene-0.1, augustus_masked-scaffold38288-abinit-gene-0.0, augustus_masked-scaffold38449-abinit-gene-0.0, augustus_masked-scaffold40753-abinit-gene-0.0, augustus_masked-scaffold41024-abinit-gene-0.1, g10008,
g10009, g10360, g10377, g10776, g10777, g10859, g10939, g10946, g10947, g11057, g11211, g11458, g11500, g11572, g11586, g11591, g11719, g11749, g12034, g12045, g12095, g12156, g12222, g12226, g12302,
g12638, g12709, g1273, g12733, g13094, g13319, g13535, g13545, g13638, g14058, g14174, g14207, g14260, g14261, g14471, g14644, g14929, g14949, g15064, g15065, g15182, g15336, g1565, g15667, g15685,
g15798, g15853, g16546, g16547, g16576, g16596, g16804, g16843, g17026, g17031, g17055, g17061, g17138, g17162, g17379, g17385, g17390, g17461, g17633, g17650, g17669, g17764, g17851, g17896, g17914,
g18022, g18123, g18263, g18316, g18714, g18725, g18741, g18742, g18765, g18820, g18868, g1899, g19038, g2, g20005, g20057, g20106, g20294, g20357, g20365, g20379, g2041, g20658, g20709, g20723,
g20737, g2130, g21327, g21328, g21362, g21600, g2183, g21851, g21852, g22100, g22119, g22121, g2218, g22316, g22452, g22704, g22718, g22975, g23284, g23438, g23450, g24066, g24226, g24256, g24278,
g24438, g24704, g2472, g24744, g24789, g2482, g24876, g24911, g25374, g25679, g25913, g25914, g26011, g26141, g26296, g2635, g264, g26508, g26512, g26554, g26864, g2705, g27116, g27250, g27743,
g27933, g27959, g27993, g28176, g28236, g28256, g28517, g28665, g29020, g29235, g29265, g29439, g29700, g29912, g29920, g29923, g30020, g30186, g30249, g30252, g30261, g30296, g30561, g30610, g30657,
g30731, g30822, g30941, g30963, g31395, g31409, g31650, g31892, g3197, g32132, g32484, g32592, g32851, g32928, g33196, g33425, g33538, g33617, g33715, g33809, g33840, g33919, g3399, g34102, g34210,
g34346, g34435, g34436, g34438, g34754, g34783, g34979, g34995, g35023, g35078, g35082, g35298, g35479, g35561, g35591, g35745, g36015, g3602, g36181, g36311, g36473, g36622, g36706, g36718, g37393,
g37743, g37866, g38026, g38153, g38164, g38165, g38315, g38357, g38390, g38486, g38560, g38842, g38914, g38993, g39071, g3937, g39375, g39376, g39419, g39469, g39552, g39743, g40204, g40265, g40319,
g40454, g4066, g40763, g40774, g41110, g41488, g41501, g41502, g41504, g41881, g42162, g42514, g42772, g43012, g4309, g43172, g43173, g43193, g43345, g43767, g43963, g44011, g44052, g44053, g44350,
g45363, g45537, g45629, g45724, g45972, g46127, g46274, g46363, g46585, g4668, g46900, g46975, g47061, g47081, g47127, g47271, g47542, g47611, g47691, g47776, g47799, g47807, g47952, g48050, g48069,
g48090, g48120, g482, g48335, g48372, g48944, g48999, g4907, g49136, g49156, g49336, g49409, g49580, g49582, g49589, g49604, g49673, g49704, g50191, g50210, g50791, g5092, g51326, g51345, g51522,
g51535, g51620, g51658, g51785, g51885, g52079, g52084, g52089, g52525, g52626, g53056, g53103, g53370, g53643, g5368, g53849, g54011, g5501, g5509, g55218, g55291, g55503, g55514, g55621, g55843,
g55928, g55951, g56220, g56473, g56516, g56654, g56655, g56790, g56830, g56938, g56980, g57227, g57330, g57351, g57630, g57797, g57800, g5783, g57846, g5785, g58901, g59170, g59331, g59440, g59530,
g59681, g59703, g59841, g59875, g60647, g60719, g60913, g60998, g61167, g61316, g61346, g61396, g61642, g61757, g61847, g61875, g6198, g62174, g62184, g62288, g624, g62434, g62496, g62599, g62642,
g63139, g63211, g63222, g63224, g63265, g63518, g63807, g63880, g6435, g64472, g64552, g64644, g6469, g64975, g65042, g65093, g65212, g65335, g65567, g65744, g65782, g66043, g66354, g66499, g66669,
g66703, g66864, g67030, g67080, g67442, g67536, g67574, g67653, g67829, g67872, g68021, g68074, g68136, g6817, g68201, g68280, g68373, g6880, g68851, g68863, g69012, g69064, g69482, g69519, g6967,
g6972, g69778, g70058, g70382, g70503, g70853, g70874, g70988, g71405, g7145, g71502, g71545, g71870, g72109, g7211, g72152, g72219, g72362, g72861, g72970, g72976, g73146, g73349, g73381, g73871,
g73928, g73973, g73974, g74069, g74122, g74166, g74346, g74397, g74579, g74582, g74583, g74597, g74604, g74637, g7479, g75077, g75195, g75240, g75363, g75386, g75514, g75745, g75789, g75790, g758,
g75830, g75831, g7588, g76000, g76012, g76235, g763, g76320, g76367, g76377, g76503, g76528, g76535, g7677, g76789, g76834, g76835, g76948, g77036, g77037, g77050, g77165, g77253, g77313, g77323,
g77377, g77378, g77388, g77413, g77462, g77561, g77674, g77697, g77759, g77760, g77798, g77811, g77892, g77946, g78142, g78192, g78199, g78228, g78252, g78296, g78304, g78338, g78351, g78362, g78364,
g78366, g78459, g78508, g78518, g78519, g78623, g78641, g78643, g78773, g78841, g78844, g78845, g78849, g78862, g78904, g78988, g79028, g7905, g79053, g79161, g79162, g79168, g79190, g79191, g79200,
g79273, g79340, g79366, g79374, g79375, g79399, g79420, g79520, g79722, g79805, g79844, g79977, g79981, g80020, g80045, g80073, g80091, g80097, g80124, g80142, g80162, g80167, g80189, g80192, g80193,
g80232, g80241, g80250, g80258, g80264, g80290, g80294, g80315, g8306, g832, g842, g8683, g8723, g8757, g884, g9580, g9614, g9765, maker-scaffold00055-augustus-gene-1.38, maker-scaffold00133-augustus-gene-1.20, maker-scaffold00174-snap-gene-0.43, maker-scaffold00202-snap-gene-1.22, maker-scaffold00285-augustus-gene-0.36, maker-scaffold00317-snap-gene-0.51, maker-scaffold00358-augustus-gene-1.16,
maker-scaffold00402-augustus-gene-1.22, maker-scaffold00406-snap-gene-0.46, maker-scaffold00418-snap-gene-1.11, maker-scaffold00494-augustus-gene-0.37, maker-scaffold00551-augustus-gene-1.15, maker-scaffold00683-snap-gene-0.41, maker-scaffold00684-augustus-gene-0.48, maker-scaffold00688-snap-gene-0.38, maker-scaffold00772-augustus-gene-0.58, maker-scaffold00803-snap-gene-0.44, maker-scaffold00820-snap-gene-0.47, maker-scaffold00829-snap-gene-0.40, maker-scaffold00880-snap-gene-0.43, maker-scaffold00884-augustus-gene-0.29, maker-scaffold00911-snap-gene-0.69, maker-scaffold00918-augustus-gene-0.38, maker-scaffold00933-snap-gene-0.42, maker-scaffold00948-augustus-gene-0.45, maker-scaffold00994-snap-gene-0.35, maker-scaffold01004-snap-gene-0.41, maker-scaffold01024-snap-gene-0.36, maker-scaffold01033-snap-gene-0.33, maker-scaffold01037-augustus-gene-0.41, maker-scaffold01047-augustus-gene-0.41, maker-scaffold01202-snap-gene-0.30,
maker-scaffold01220-augustus-gene-0.21, maker-scaffold01263-augustus-gene-0.29, maker-scaffold01317-augustus-gene-0.31, maker-scaffold01320-snap-gene-0.43, maker-scaffold01385-snap-gene-0.34, maker-scaffold01409-augustus-gene-0.41, maker-scaffold01417-augustus-gene-0.30, maker-scaffold01442-augustus-gene-0.24, maker-scaffold01448-augustus-gene-0.24, maker-scaffold01496-augustus-gene-0.30, maker-scaffold01551-snap-gene-0.40, maker-scaffold01606-augustus-gene-0.27, maker-scaffold01769-snap-gene-0.51, maker-scaffold01898-snap-gene-0.37, maker-scaffold02027-augustus-gene-0.36, maker-scaffold02073-snap-gene-0.23, maker-scaffold02146-snap-gene-0.29, maker-scaffold02213-snap-gene-0.37, maker-scaffold02216-augustus-gene-0.18, maker-scaffold02303-augustus-gene-0.25, maker-scaffold02334-snap-gene-0.22, maker-scaffold02393-snap-gene-0.27, maker-scaffold02433-augustus-gene-0.7, maker-scaffold02462-augustus-gene-0.13, maker-scaffold02628-snap-gene-0.29,
maker-scaffold02688-snap-gene-0.25, maker-scaffold02693-snap-gene-0.36, maker-scaffold02752-snap-gene-0.22, maker-scaffold02862-augustus-gene-0.22, maker-scaffold02993-snap-gene-0.21, maker-scaffold03136-snap-gene-0.30, maker-scaffold03191-snap-gene-0.20, maker-scaffold03218-augustus-gene-0.21, maker-scaffold03272-snap-gene-0.23, maker-scaffold03304-augustus-gene-0.31, maker-scaffold03329-snap-gene-0.18, maker-scaffold03365-augustus-gene-0.21, maker-scaffold03368-augustus-gene-0.16, maker-scaffold03386-snap-gene-0.30, maker-scaffold03513-snap-gene-0.17, maker-scaffold03532-snap-gene-0.19, maker-scaffold03827-augustus-gene-0.17, maker-scaffold03890-snap-gene-0.26, maker-scaffold03931-snap-gene-0.16, maker-scaffold04141-augustus-gene-0.7, maker-scaffold04194-snap-gene-0.24, maker-scaffold04252-augustus-gene-0.10, maker-scaffold04297-augustus-gene-0.15, maker-scaffold04428-snap-gene-0.18, maker-scaffold04467-augustus-gene-0.8,
maker-scaffold04631-augustus-gene-0.18, maker-scaffold04665-augustus-gene-0.12, maker-scaffold04938-snap-gene-0.14, maker-scaffold05004-snap-gene-0.13, maker-scaffold05007-augustus-gene-0.17, maker-scaffold05119-augustus-gene-0.16, maker-scaffold05341-snap-gene-0.20, maker-scaffold05467-snap-gene-0.18, maker-scaffold05540-augustus-gene-0.9, maker-scaffold05608-snap-gene-0.19, maker-scaffold05893-snap-gene-0.17, maker-scaffold06001-augustus-gene-0.9, maker-scaffold06189-snap-gene-0.18, maker-scaffold06274-augustus-gene-0.11, maker-scaffold06366-snap-gene-0.28, maker-scaffold06393-augustus-gene-0.9, maker-scaffold06542-snap-gene-0.9, maker-scaffold06591-snap-gene-0.12, maker-scaffold06730-augustus-gene-0.21, maker-scaffold06851-snap-gene-0.14, maker-scaffold07049-snap-gene-0.16, maker-scaffold07337-snap-gene-0.20, maker-scaffold07732-augustus-gene-0.4, maker-scaffold07782-augustus-gene-0.11, maker-scaffold07790-snap-gene-0.15,
maker-scaffold07847-augustus-gene-0.8, maker-scaffold08055-snap-gene-0.16, maker-scaffold08407-snap-gene-0.4, maker-scaffold08413-augustus-gene-0.8, maker-scaffold08457-snap-gene-0.10, maker-scaffold08518-augustus-gene-0.9, maker-scaffold08602-snap-gene-0.11, maker-scaffold08836-augustus-gene-0.10, maker-scaffold09004-snap-gene-0.5, maker-scaffold09481-augustus-gene-0.6, maker-scaffold10103-augustus-gene-0.9, maker-scaffold10456-augustus-gene-0.12, maker-scaffold10852-snap-gene-0.12, maker-scaffold11511-snap-gene-0.6, maker-scaffold11579-snap-gene-0.17, maker-scaffold11644-augustus-gene-0.7, maker-scaffold11944-snap-gene-0.5, maker-scaffold12382-augustus-gene-0.4, maker-scaffold13169-augustus-gene-0.3, maker-scaffold13349-snap-gene-0.7, maker-scaffold13778-augustus-gene-0.4, maker-scaffold13828-augustus-gene-0.7, maker-scaffold14002-augustus-gene-0.10, maker-scaffold14875-augustus-gene-0.7, maker-scaffold15087-augustus-gene-0.8,
maker-scaffold15132-snap-gene-0.6, maker-scaffold15259-augustus-gene-0.3, maker-scaffold15361-snap-gene-0.5, maker-scaffold15387-snap-gene-0.6, maker-scaffold16113-augustus-gene-0.9, maker-scaffold16170-augustus-gene-0.4, maker-scaffold16199-augustus-gene-0.6, maker-scaffold16404-snap-gene-0.8, maker-scaffold16492-augustus-gene-0.5, maker-scaffold16535-snap-gene-0.7, maker-scaffold17086-augustus-gene-0.1, maker-scaffold17420-snap-gene-0.5, maker-scaffold17991-snap-gene-0.5, maker-scaffold18508-snap-gene-0.3, maker-scaffold18710-snap-gene-0.8, maker-scaffold20114-augustus-gene-0.2, maker-scaffold20242-snap-gene-0.3, maker-scaffold20324-snap-gene-0.3, maker-scaffold21315-augustus-gene-0.1, maker-scaffold21943-augustus-gene-0.2, maker-scaffold22368-augustus-gene-0.5, maker-scaffold22384-snap-gene-0.5, maker-scaffold22692-augustus-gene-0.2, maker-scaffold22960-augustus-gene-0.2, maker-scaffold23371-augustus-gene-0.4,
maker-scaffold23682-snap-gene-0.3, maker-scaffold23892-augustus-gene-0.3, maker-scaffold24161-augustus-gene-0.4, maker-scaffold25948-snap-gene-0.4, maker-scaffold26864-snap-gene-0.5, maker-scaffold28088-augustus-gene-0.9, maker-scaffold30224-augustus-gene-0.3, maker-scaffold31824-snap-gene-0.6, maker-scaffold32348-snap-gene-0.2, maker-scaffold36727-augustus-gene-0.3, maker-scaffold38903-augustus-gene-0.2, snap_masked-scaffold00163-abinit-gene-0.38, snap_masked-scaffold00292-abinit-gene-1.15, snap_masked-scaffold00985-abinit-gene-0.20, snap_masked-scaffold01008-abinit-gene-0.18, snap_masked-scaffold01008-abinit-gene-0.39, snap_masked-scaffold01585-abinit-gene-0.19, snap_masked-scaffold01734-abinit-gene-0.15, snap_masked-scaffold01779-abinit-gene-0.21, snap_masked-scaffold01781-abinit-gene-0.8, snap_masked-scaffold02326-abinit-gene-0.9, snap_masked-scaffold02427-abinit-gene-0.19, snap_masked-scaffold02754-abinit-gene-0.17, snap_masked-scaffold02969-abinit-gene-0.10, snap_masked-scaffold03476-abinit-gene-0.20,
snap_masked-scaffold03507-abinit-gene-0.18, snap_masked-scaffold04187-abinit-gene-0.20, snap_masked-scaffold04403-abinit-gene-0.12, snap_masked-scaffold04563-abinit-gene-0.3, snap_masked-scaffold05341-abinit-gene-0.18, snap_masked-scaffold05558-abinit-gene-0.6, snap_masked-scaffold06485-abinit-gene-0.13, snap_masked-scaffold07854-abinit-gene-0.19, snap_masked-scaffold07879-abinit-gene-0.6, snap_masked-scaffold08852-abinit-gene-0.4, snap_masked-scaffold08997-abinit-gene-0.6, snap_masked-scaffold09191-abinit-gene-0.7, snap_masked-scaffold09425-abinit-gene-0.4, snap_masked-scaffold09800-abinit-gene-0.8, snap_masked-scaffold09844-abinit-gene-0.3, snap_masked-scaffold10234-abinit-gene-0.6, snap_masked-scaffold11643-abinit-gene-0.2, snap_masked-scaffold12178-abinit-gene-0.1, snap_masked-scaffold12632-abinit-gene-0.0, snap_masked-scaffold18672-abinit-gene-0.2, snap_masked-scaffold20411-abinit-gene-0.4, snap_masked-scaffold21824-abinit-gene-0.3, snap_masked-scaffold23201-abinit-gene-0.1, snap_masked-scaffold30261-abinit-gene-0.2, snap_masked-scaffold31444-abinit-gene-0.4,
snap_masked-scaffold31522-abinit-gene-0.3, snap_masked-scaffold31522-abinit-gene-0.6, snap_masked-scaffold32406-abinit-gene-0.2, snap_masked-scaffold33008-abinit-gene-0.1, snap_masked-scaffold34579-abinit-gene-0.3, snap_masked-scaffold36134-abinit-gene-0.5, snap_masked-scaffold36664-abinit-gene-0.4, snap_masked-scaffold36678-abinit-gene-0.2, snap_masked-scaffold37524-abinit-gene-0.3, snap_masked-scaffold37550-abinit-gene-0.4, snap_masked-scaffold38216-abinit-gene-0.2, snap_masked-scaffold39437-abinit-gene-0.2, snap_masked-scaffold39678-abinit-gene-0.1, snap_masked-scaffold40531-abinit-gene-0.1, snap_masked-scaffold41034-abinit-gene-0.3, snap_masked-scaffold41153-abinit-gene-0.1, snap_masked-scaffold41153-abinit-gene-0.2
